Organism: Flavobacterium haoranii. Proteins placed by automatic annotation (unreviewed entries).

Sub-pathway: CoA from (R)-pantothenate
Step 1 of 5: pantothenate kinase (EC 2.7.1.33). Genes: coaX (SAMN05444337_0827, A0A1M6E3B0)
  (R)-pantothenate + ATP = (R)-4'-phosphopantothenate + ADP + H(+) [RHEA:16373]
Step 3 of 5: phosphopantothenoylcysteine decarboxylase (EC 4.1.1.36); phosphopantothenate--cysteine ligase (CTP) (EC 6.3.2.5). Genes: coaBC (SAMN05444337_2399, A0A1M6L6C5)
  N-[(R)-4-phosphopantothenoyl]-L-cysteine + H(+) = (R)-4'-phosphopantetheine + CO2 [RHEA:16793]
  (R)-4'-phosphopantothenate + L-cysteine + CTP = N-[(R)-4-phosphopantothenoyl]-L-cysteine + CMP + diphosphate + H(+) [RHEA:19397]
Step 4 of 5: pantetheine-phosphate adenylyltransferase (EC 2.7.7.3). Genes: coaD (SAMN05444337_1473, A0A1M6H945)
  (R)-4'-phosphopantetheine + ATP + H(+) = 3'-dephospho-CoA + diphosphate [RHEA:19801]
Step 5 of 5: dephospho-CoA kinase (EC 2.7.1.24). Genes: coaE (SAMN05444337_2392, A0A1M6L5E9)
  3'-dephospho-CoA + ATP = ADP + CoA + H(+) [RHEA:18245]

Pathway: coenzyme A biosynthesis (cofactor biosynthesis) in Flavobacterium haoranii.
